Purine synthesis in Sinobacterium caligoides DSM 100316
Subsystem of AGORA2 Sinobacterium caligoides DSM 100316, a genome-scale metabolic model of Sinobacterium caligoides DSM 100316, version 2.01. It holds 11 reactions and 10 genes.

reaction | equation | compartment | EC | gene rule | PMID
adenylsuccinate lyase | N6-(1,2-Dicarboxyethyl)-AMP ⇌ AMP + Fumarate | cytosol | 4.3.2.2 | Sinobacterium_caligoides_DSM_100316__.RAST.CDS.27 | -
adenylosuccinate lyase | (S)-2-[5-Amino-1-(5-phospho-D-ribosyl)imidazole-4-carboxamido]succinate ⇌ 5-Amino-1-(5-Phospho-D-ribosyl)imidazole-4-carboxamide + Fumarate | cytosol | 4.3.2.2 | Sinobacterium_caligoides_DSM_100316__.RAST.CDS.27 | -
Phosphoribosylaminoimidazolecarboxamide Formyltransferase | 10-Formyltetrahydrofolate + 5-Amino-1-(5-Phospho-D-ribosyl)imidazole-4-carboxamide ⇌ 5-Formamido-1-(5-phospho-D-ribosyl)imidazole-4-carboxamide + 5,6,7,8-Tetrahydrofolate | cytosol | 2.1.2.3 | Sinobacterium_caligoides_DSM_100316__.RAST.CDS.2022 and Sinobacterium_caligoides_DSM_100316__.RAST.CDS.2022 | -
IMP Cyclohydrolase | H2O + IMP ⇌ 5-Formamido-1-(5-phospho-D-ribosyl)imidazole-4-carboxamide | cytosol | 2.1.2.3, 3.5.4.10 | Sinobacterium_caligoides_DSM_100316__.RAST.CDS.2022 and Sinobacterium_caligoides_DSM_100316__.RAST.CDS.2022 | -
Glutamine Phosphoribosyldiphosphate Amidotransferase | L-glutamine + H2O + 5-Phospho-alpha-D-ribose 1-diphosphate → L-glutamate + Diphosphate + 5-Phospho-beta-D-ribosylamine | cytosol | 2.4.2.14 | Sinobacterium_caligoides_DSM_100316__.RAST.CDS.2701 | -
phosphoribosylglycinamide synthetase | ATP + Glycine + 5-Phospho-beta-D-ribosylamine → ADP + N1-(5-Phospho-D-ribosyl)glycinamide + H+ + phosphate | cytosol | 6.3.4.13 | Sinobacterium_caligoides_DSM_100316__.RAST.CDS.2023 | -
phosphoribosylglycinamide formyltransferase, irreversible | 10-Formyltetrahydrofolate + N1-(5-Phospho-D-ribosyl)glycinamide → N2-Formyl-N1-(5-phospho-D-ribosyl)glycinamide + H+ + 5,6,7,8-Tetrahydrofolate | cytosol | 2.1.2.2 | Sinobacterium_caligoides_DSM_100316__.RAST.CDS.2350 | -
Phosphoribosylformylglycinamidine Synthase | ATP + N2-Formyl-N1-(5-phospho-D-ribosyl)glycinamide + L-glutamine + H2O → ADP + 2-(Formamido)-N1-(5-phospho-D-ribosyl)acetamidine + L-glutamate + H+ + phosphate | cytosol | 6.3.5.3 | Sinobacterium_caligoides_DSM_100316__.RAST.CDS.692 and Sinobacterium_caligoides_DSM_100316__.RAST.CDS.692 and unknown gene | -
phosphoribosylaminoimidazole synthase | ATP + 2-(Formamido)-N1-(5-phospho-D-ribosyl)acetamidine → ADP + 5-amino-1-(5-phospho-D-ribosyl)imidazole + 2 H+ + phosphate | cytosol | 6.3.3.1 | Sinobacterium_caligoides_DSM_100316__.RAST.CDS.2349 | -
Phosphoribosylaminoimidazole carboxylase | 5-amino-1-(5-phospho-D-ribosyl)imidazole + ATP + Bicarbonate → 5-amino-1-(5-phospho-D-ribosyl)imidazole-4-carboxylate + ADP + H+ + phosphate | cytosol | 4.1.1.21 | Sinobacterium_caligoides_DSM_100316__.RAST.CDS.1773 and Sinobacterium_caligoides_DSM_100316__.RAST.CDS.1772 | -
phosphoribosylaminoimidazolesuccinocarboxamide synthase | 5-amino-1-(5-phospho-D-ribosyl)imidazole-4-carboxylate + L-aspartate + ATP → (S)-2-[5-Amino-1-(5-phospho-D-ribosyl)imidazole-4-carboxamido]succinate + ADP + H+ + phosphate | cytosol | 6.3.2.6 | Sinobacterium_caligoides_DSM_100316__.RAST.CDS.241 | -